# Lysine degradation - Fenollaria massiliensis
KEGG pathway fms00310
Organism: Fenollaria massiliensis (Prokaryotes > Bacteria > Clostridia > Fenollaria)
Projected from a reference pathway through KEGG orthologs, so not all of it need apply to this organism.
Only part of this genome's gene assignments is listed here.
Class: Metabolism > Amino acid metabolism

Reactions:
  Enzyme N6-(dihydrolipoyl)lysine => Enzyme N6-(lipoyl)lysine. Enzyme N6-(dihydrolipoyl)lysine + NAD+ <=> Enzyme N6-(lipoyl)lysine + NADH + H+ (R07618, EC 1.8.1.4). Catalysed by dihydrolipoyl dehydrogenase: lpdA (M1R53_03120).
